Peptidoglycan biosynthesis in Hymenobacter arizonensis

Class: Cell wall biogenesis. Proteins placed by automatic annotation (unreviewed entries).

Member: UDP-N-acetylmuramate dehydrogenase (EC 1.3.1.98). Genes: murB (SAMN04515668_2822, A0A1I5Z8S5)
  UDP-N-acetyl-alpha-D-muramate + NADP(+) = UDP-N-acetyl-3-O-(1-carboxyvinyl)-alpha-D-glucosamine + NADPH + H(+) [RHEA:12248]
Member: glutamate racemase (EC 5.1.1.3). Genes: murI (SAMN04515668_0178, A0A1I5SU16)
  L-glutamate = D-glutamate [RHEA:12813]
Member: UDP-N-acetylmuramoyl-L-alanine--D-glutamate ligase (EC 6.3.2.9). Genes: murD (SAMN04515668_1096, A0A1I5UW41)
  UDP-N-acetyl-alpha-D-muramoyl-L-alanine + D-glutamate + ATP = UDP-N-acetyl-alpha-D-muramoyl-L-alanyl-D-glutamate + ADP + phosphate + H(+) [RHEA:16429]
Member: UDP-N-acetylglucosamine 1-carboxyvinyltransferase (EC 2.5.1.7). Genes: murA (SAMN04515668_0395, A0A1I5TC19)
  phosphoenolpyruvate + UDP-N-acetyl-alpha-D-glucosamine = UDP-N-acetyl-3-O-(1-carboxyvinyl)-alpha-D-glucosamine + phosphate [RHEA:18681]
Member: UDP-N-acetylmuramate--L-alanine ligase (EC 6.3.2.8). Genes: murC (SAMN04515668_1093, A0A1I5UVU2)
  UDP-N-acetyl-alpha-D-muramate + L-alanine + ATP = UDP-N-acetyl-alpha-D-muramoyl-L-alanine + ADP + phosphate + H(+) [RHEA:23372]
Member: UDP-N-acetylmuramoyl-L-alanyl-D-glutamate--2,6-diaminopimelate ligase (EC 6.3.2.13). Genes: murE (SAMN04515668_1098, A0A1I5UW89)
  UDP-N-acetyl-alpha-D-muramoyl-L-alanyl-D-glutamate + meso-2,6-diaminopimelate + ATP = UDP-N-acetyl-alpha-D-muramoyl-L-alanyl-gamma-D-glutamyl-meso-2,6-diaminopimelate + ADP + phosphate + H(+) [RHEA:23676]
Member: peptidoglycan glycosyltransferase (EC 2.4.99.28). Genes: mtgA (SAMN04515668_0620, A0A1I5TVD3)
  [GlcNAc-(1->4)-Mur2Ac(oyl-L-Ala-gamma-D-Glu-L-Lys-D-Ala-D-Ala)](n)-di-trans,octa-cis-undecaprenyl diphosphate + beta-D-GlcNAc-(1->4)-Mur2Ac(oyl-L-Ala-gamma-D-Glu-L-Lys-D-Ala-D-Ala)-di-trans,octa-cis-undecaprenyl diphosphate = [GlcNAc-(1->4)-Mur2Ac(oyl-L-Ala-gamma-D-Glu-L-Lys-D-Ala-D-Ala)](n+1)-di-trans,octa-cis-undecaprenyl diphosphate + di-trans,octa-cis-undecaprenyl diphosphate + H(+) [RHEA:23708]
Member: UDP-N-acetylmuramoyl-tripeptide--D-alanyl-D-alanine ligase (EC 6.3.2.10). Genes: murF (SAMN04515668_2184, A0A1I5Y2M9)
  D-alanyl-D-alanine + UDP-N-acetyl-alpha-D-muramoyl-L-alanyl-gamma-D-glutamyl-meso-2,6-diaminopimelate + ATP = UDP-N-acetyl-alpha-D-muramoyl-L-alanyl-gamma-D-glutamyl-meso-2,6-diaminopimeloyl-D-alanyl-D-alanine + ADP + phosphate + H(+) [RHEA:28374]
Member: phospho-N-acetylmuramoyl-pentapeptide-transferase (EC 2.7.8.13). Genes: mraY (SAMN04515668_1097, A0A1I5UWS9)
  UDP-N-acetyl-alpha-D-muramoyl-L-alanyl-gamma-D-glutamyl-meso-2,6-diaminopimeloyl-D-alanyl-D-alanine + di-trans,octa-cis-undecaprenyl phosphate = di-trans,octa-cis-undecaprenyl diphospho-N-acetyl-alpha-D-muramoyl-L-alanyl-D-glutamyl-meso-2,6-diaminopimeloyl-D-alanyl-D-alanine + UMP [RHEA:28386]
Member: undecaprenyldiphospho-muramoylpentapeptide beta-N-acetylglucosaminyltransferase (EC 2.4.1.227). Genes: murG (SAMN04515668_1094, A0A1I5UVX1)
  di-trans,octa-cis-undecaprenyl diphospho-N-acetyl-alpha-D-muramoyl-L-alanyl-D-glutamyl-meso-2,6-diaminopimeloyl-D-alanyl-D-alanine + UDP-N-acetyl-alpha-D-glucosamine = di-trans,octa-cis-undecaprenyl diphospho-[N-acetyl-alpha-D-glucosaminyl-(1->4)]-N-acetyl-alpha-D-muramoyl-L-alanyl-D-glutamyl-meso-2,6-diaminopimeloyl-D-alanyl-D-alanine + UDP + H(+) [RHEA:31227]
Other members. Genes: SAMN04515668_0743 (A0A1I5U495), SAMN04515668_0915 (A0A1I5UIH5), SAMN04515668_0978 (A0A1I5ULV0), SAMN04515668_3665 (A0A1I6AH04), SAMN04515668_4087 (A0A1I6AZF2)
